Pathway: Vitamin digestion and absorption - Mus caroli (Ryukyu mouse)
KEGG pathway mcal04977
Organism: Mus caroli (Ryukyu mouse) (Eukaryotes > Animals > Mammals > Rodents)
Genes are placed on KEGG's reference pathway by orthology. The organism may not use every step.
Class: Organismal Systems > Digestive system

[Interactions and regulation (reference wiring, genes placed by orthology)]
* Cubn binds Amn.
* Cyanocobalamin/Methylcobalamin/Cobamide coenzyme binds the complex of Cblif + Cubn.
* Cblif binds Cyanocobalamin/Methylcobalamin/Cobamide coenzyme.
* Cblif dissociates from Cyanocobalamin/Methylcobalamin/Cobamide coenzyme.
* Cyanocobalamin/Methylcobalamin/Cobamide coenzyme binds Mmachc.
* Tcn2 binds Cyanocobalamin/Methylcobalamin/Cobamide coenzyme.
* Retinol binds Rbp2.

[Genes]
* Lrat (110291651): phosphatidylcholine-retinol O-acyltransferase [K00678; EC 2.3.1.135]
* Btd (110309042): biotinidase [K01435; EC 3.5.1.12]
* Abcc1 (110311227): ATP-binding cassette, subfamily C (CFTR/MRP), member 1 [K05665; EC 7.6.2.3]
* Abcd4 (110306959): ATP-binding cassette, subfamily D (ALD), member 4 [K05678; EC 7.6.2.8]
* Apoa1 (110302180): apolipoprotein A-I [K08757]
* Apoa4 (110301235): apolipoprotein A-IV [K08760]
* Awat2 (110287264): diacylglycerol O-acyltransferase 2-like protein 4 [K11156; EC 2.3.1.75, 2.3.1.76]
* Scarb1 (110294031): scavenger receptor class B member 1 isoform X1 [K13885]
* Pnlip (110285875): pancreatic triacylglycerol lipase [K14073; EC 3.1.1.3]
* Slc5a6 (110294476): solute carrier family 5 (sodium-dependent multivitamin transporter), member 6 [K14386]
* Apob (110306455): apolipoprotein B-100 [K14462]
* Folh1 (110297451): putative N-acetylated-alpha-linked acidic dipeptidase [K14592; EC 3.4.17.21]
* Slc19a1 (110303717): solute carrier family 19 (folate transporter), member 1 [K14609]
* Slc19a2 (110297717): solute carrier family 19 (thiamine transporter), member 2/3 [K14610]
* Slc19a3 (110297905): solute carrier family 19 (thiamine transporter), member 2/3 [K14610]
* Slc23a1 (110284490): solute carrier family 23 (nucleobase transporter), member 1 [K14611]
* 110296995: solute carrier family 23 (nucleobase transporter), member 1 [K14611]
* Slc46a1 (110304950): MFS transporter, PCFT/HCP family, solute carrier family 46 (folate transporter), member 1 [K14613]
* Cblif (110286035): gastric intrinsic factor [K14615]
* Cubn (110289467): cubilin [K14616]
* Lmbrd1 (110301071): LMBR1 domain-containing protein 1 [K14617]
* Mmachc (110293555): cyanocobalamin reductase (cyanide-eliminating) / alkylcobalamin dealkylase [K14618; EC 1.16.1.6, 2.5.1.151]
* Tcn2 (110304668): transcobalamin-2 [K14619]
* Slc52a3 (110287183): riboflavin transporter 2 [K14620]
* Plb1 (110294493): phospholipase B1, membrane-associated isoform X1 [K14621; EC 3.1.1.4, 3.1.1.5]
* Rbp2 (110302101): retinol binding protein 2 [K14622]
* Amn (110307251): protein amnionless [K18259]
